Pyruvate metabolism in unclassified Roseburia (metagenomic species pangenome msp_0539)
Subsystem of Gut microbiome atlas model msp_0539, a genome-scale metabolic model of unclassified Roseburia (metagenomic species pangenome msp_0539). It holds 11 reactions.
The model file names no subsystems; reactions are grouped by the subsystem or pathway that their identifiers have in BiGG, VMH, KEGG or MetaCyc, so a group may be only a fragment of its pathway.

- PPi + AMP + Phosphoenolpyruvate => ATP + Phosphate + Pyruvate + H+ in the cytosol. ATP:pyruvate,orthophosphate phosphotransferase (EC 2.7.9.1), no gene assigned.
- CoA + Pyruvate => Acetyl-CoA + Formate in the cytosol. Acetyl-CoA:formate C-acetyltransferase (EC 2.3.1.54), no gene assigned.
- NAD + L-Malate <=> NADH + CO2 + Pyruvate in the cytosol. (S)-Malate:NADP+ oxidoreductase(oxaloacetate-decarboxylating) (EC 1.1.1.38, 1.1.1.39, 1.1.1.40, 4.1.1.3), no gene assigned.
- NADP + L-Malate <=> NADPH + CO2 + Pyruvate in the cytosol. (S)-Malate:NADP+ oxidoreductase(oxaloacetate-decarboxylating) (EC 1.1.1.38, 1.1.1.39, 1.1.1.40, 4.1.1.3), no gene assigned.
- NADH + Pyruvate + H+ => NAD + D-Lactate in the cytosol. (R)-Lactate:NAD+ oxidoreductase (EC 1.1.1.28), no gene assigned.
- Oxaloacetate + H+ => CO2 + Pyruvate in the cytosol. Oxaloacetate carboxy-lyase (EC 4.1.1.3), no gene assigned.
- CoA + Acetyl adenylate => AMP + Acetyl-CoA in the cytosol. Acetyl adenylate:CoA ligase (AMP-forming) (EC 6.2.1.1), no gene assigned.
- PPi + Acetyl adenylate => ATP + Acetate + H+ in the cytosol. Acetate:CoA ligase (AMP-forming) (EC 6.2.1.1), no gene assigned.
- H2O + (R)-S-Lactoylglutathione => GSH + H+ + D-Lactate in the cytosol. S-(2-Hydroxyacyl)glutathione hydrolase (EC 3.1.2.6), no gene assigned.
- Phosphoenolpyruvate + NDP => Pyruvate + NTP in the cytosol. NTP:pyruvate O2-phosphotransferase (EC 2.7.1.40), no gene assigned.
- (R)-S-Lactoylglutathione => GSH + 2-Oxopropanal in the cytosol. (R)-S-Lactoylglutathione methylglyoxal-lyase (isomerizing) (EC 4.4.1.5), no gene assigned.